L484_021788 targets
Morus notabilis, PlantRegMap

Method: promoter scan with the factor's binding motif, no further support

Genes with the motif in their promoter (206):
L484_011599, L484_015232, L484_002954, L484_024321, L484_002303, L484_000193, L484_005746, L484_002320, L484_008488, L484_004285, L484_018184, L484_009988, L484_009791, L484_006070, L484_025900, L484_026513, L484_013597, L484_007076, L484_026310, L484_014454, L484_005484, L484_002951, L484_009792, L484_013082, L484_027651,
L484_010678, L484_014219, L484_016107, L484_000464, L484_013311, L484_005435, L484_009499, L484_017973, L484_007912, L484_000692, L484_014199, L484_001073, L484_009356, L484_002419, L484_021079, L484_001548, L484_007320, L484_017083, L484_009218, L484_023383, L484_025537, L484_006221, L484_017962, L484_015510, L484_013880,
L484_017245, L484_010045, L484_025440, L484_003420, L484_022442, L484_021049, L484_026343, L484_026449, L484_012785, L484_000798, L484_023339, L484_017513, L484_012607, L484_001058, L484_004026, L484_006622, L484_011574, L484_012690, L484_004589, L484_013636, L484_004147, L484_026355, L484_002955, L484_008817, L484_018507,
L484_004571, L484_002136, L484_009814, L484_026304, L484_022339, L484_028043, L484_003428, L484_020173, L484_011830, L484_003949, L484_023598, L484_022657, L484_000203, L484_012448, L484_007375, L484_019804, L484_022013, L484_005066, L484_003256, L484_027373, L484_014244, L484_005548, L484_009389, L484_012159, L484_017171,
L484_015477, L484_003763, L484_002898, L484_011009, L484_015902, L484_005150, L484_012737, L484_009448, L484_016227, L484_016131, L484_016585, L484_009830, L484_010746, L484_025638, L484_012698, L484_003096, L484_003875, L484_010447, L484_015165, L484_014699, L484_001526, L484_026462, L484_026925, L484_014276, L484_015198,
L484_002586, L484_013806, L484_012728, L484_014747, L484_021235, L484_026216, L484_025704, L484_009442, L484_006162, L484_018595, L484_006561, L484_011793, L484_022615, L484_017912, L484_022882, L484_028068, L484_016103, L484_018755, L484_013020, L484_015131, L484_010244, L484_014972, L484_001530, L484_009335, L484_003776,
L484_012427, L484_012472, L484_006727, L484_014883, L484_001654, L484_008055, L484_001023, L484_007417, L484_014289, L484_016444, L484_028017, L484_024832, L484_013873, L484_015502, L484_000499, L484_024539, L484_018653, L484_018801, L484_011762, L484_019400, L484_008028, L484_000641, L484_019051, L484_007415, L484_027444,
L484_015268, L484_015693, L484_015639, L484_010238, L484_003012, L484_013934, L484_011280, L484_010104, L484_005481, L484_010529, L484_008936, L484_004422, L484_021465, L484_003521, L484_025807, L484_026592, L484_027863, L484_015190, L484_012203, L484_001202, L484_013803, L484_009368, L484_014488, L484_021976, L484_020773,
L484_019522, L484_023988, L484_021998, L484_010284, L484_001929, L484_024019
